One subsystem of EMBL GEMs Deferribacter desulfuricans SSM1, a genome-scale metabolic model of Deferribacter desulfuricans SSM1: 41 reactions and 41 genes.
The model file names no subsystems; reactions are grouped by the subsystem or pathway that their identifiers have in BiGG, VMH, KEGG or MetaCyc, so a group may be only a fragment of its pathway.

1. S-Propane-1,2-diol facilitated transport
   (S)-Propane-1,2-diol [extracellular space] <=> (S)-Propane-1,2-diol [cytosol]

2. Lacaldehyde reductase (S-propane-1,2-diol forming), EC 1.1.1.77
   H+ + L-Lactaldehyde + NADH <=> (S)-Propane-1,2-diol + NAD+  (cytosol)
   Genes: WP_013007489.1

3. Arabinose-5-phosphate isomerase, EC 5.3.1.13
   D-Ribulose 5-phosphate <=> D-Arabinose 5-phosphate  (cytosol)
   Genes: WP_013007756.1

4. N-Acetylneuraminate lyase, EC 4.1.3.3
   N-Acetylneuraminate => N-Acetyl-D-mannosamine + Pyruvate  (cytosol)

5. N-acetyl-D-mannosamine kinase, EC 2.7.1.60
   N-Acetyl-D-mannosamine + ATP => N-Acetyl-D-mannosamine 6-phosphate + ADP + H+  (cytosol)
   Genes: WP_013007764.1

6. N-acetylmannosamine 6-phosphate epimerase, EC 5.1.3.9
   N-Acetyl-D-mannosamine 6-phosphate <=> N-Acetyl-D-glucosamine 6-phosphate  (cytosol)

7. Methylisocitrate lyase, EC 4.1.3.30
   Methylisocitrate <=> Pyruvate + Succinate  (cytosol)

8. Alcohol dehydrogenase (glycerol), EC 1.1.1.72
   D-Glyceraldehyde + H+ + NADH <=> Glycerol + NAD+  (cytosol)
   Genes: WP_013007489.1

9. Glycerol kinase, EC 2.7.1.30
   ATP + Glycerol => ADP + Glycerol 3-phosphate + H+  (cytosol)
   Genes: WP_013007945.1

10. Glycerol-3-phosphate dehydrogenase (NADP), EC 1.1.1.94
   Glycerol 3-phosphate + NADP+ <=> Dihydroxyacetone phosphate + H+ + NADPH  (cytosol)
   Genes: WP_013008665.1

11. Tagatose-bisphosphate aldolase, EC 4.1.2.40
   D-Tagatose 1,6-biphosphate <=> Dihydroxyacetone phosphate + Glyceraldehyde 3-phosphate  (cytosol)

12. Alcohol dehydrogenase (butanol), EC 1.1.1, 1.1.1.-
   NAD+ + Butanol <=> Butanal + H+ + NADH  (cytosol)
   Genes: WP_013007489.1

13. Aldehyde dehydrogenase (butanal, NAD)
   Butanal + H2O + NAD+ => Butyrate (n-C4:0) + 2 H+ + NADH  (cytosol)
   Genes: WP_013008616.1

14. L-fucose isomerase, EC 5.3.1.3
   D Arabinose <=> D-Ribulose  (cytosol)
   Genes: WP_013008864.1

15. 3,5-cyclic-nucleotide phosphodiesterase
   H2O + Cyclic diguanosine monophosphate => H+ + 5-Phosphoguanylyl(3->5)guanosine  (cytosol)
   Genes: WP_013006772.1 or WP_013006921.1 or WP_013007559.1 or WP_013008092.1 or WP_013008109.1 or WP_013008414.1 or WP_013008553.1 or WP_013008556.1 or WP_013008820.1

16. 2,4-dihydroxyhept-2-ene-1,7-dioic acid aldolase, EC 4.1.2.52
   2,4-Dihydroxyhept-2-enedioate => Pyruvate + Succinic semialdehyde  (cytosol)

17. Fructose-1-phosphate kinase, EC 2.7.1.56
   ATP + D-Fructose 1-phosphate => ADP + D-Fructose 1,6-bisphosphate + H+  (cytosol)

18. Galactitol-1-phosphate dehydrogenase, EC 1.1.1.251, 1.1.1.
   Galactitol 1-phosphate + NAD+ <=> H+ + NADH + D-Tagatose 6-phosphate  (cytosol)

19. Phosphofructokinase, EC 2.7.1.56
   ATP + D-Tagatose 6-phosphate => ADP + H+ + D-Tagatose 1,6-biphosphate  (cytosol)
   Genes: WP_013007659.1

20. Hydroxypyruvate reductase (NADH), EC 1.1.1.81
   H+ + Hydroxypyruvate + NADH => (R)-Glycerate + NAD+  (cytosol)
   Genes: WP_013007581.1 or WP_013008823.1

21. Tartronate semialdehyde reductase, EC 1.1.1.60
   2-Hydroxy-3-oxopropanoate + H+ + NADH <=> (R)-Glycerate + NAD+  (cytosol)
   Genes: WP_013007379.1

22. Lactaldehyde dehydrogenase, EC 1.2.1.22
   H2O + L-Lactaldehyde + NAD+ => 2 H+ + L-Lactate + NADH  (cytosol)
   Genes: WP_013008616.1

23. Methylmalonyl-CoA mutase, EC 5.4.99.2
   Succinyl-CoA => (R)-Methylmalonyl-CoA  (cytosol)
   Genes: WP_013007940.1 and WP_013008771.1

24. Methylmalonyl-CoA epimerase, EC 5.1.99.1
   (R)-Methylmalonyl-CoA <=> (S)-Methylmalonyl-CoA  (cytosol)
   Genes: WP_013008631.1

25. Maltose trehalose isomerase, EC 5.4.99.16
   Trehalose <=> Maltose  (cytosol)
   Genes: WP_013006838.1

26. Phenylacetate-CoA ligase, EC 6.2.1.30
   ATP + CoA + Phenylacetic acid => AMP + Phenylacetyl-CoA + Diphosphate  (cytosol)
   Genes: WP_013007676.1 or WP_013007683.1 or WP_013008005.1

27. Phosphoglycolate phosphatase, EC 3.1.3.18
   2-Phosphoglycolate + H2O => Glycolate + Phosphate  (cytosol)
   Genes: WP_013007628.1 or WP_013007937.1 or WP_013008076.1

28. Phosphoglucomutase, EC 5.4.2.5
   D-Glucose 1-phosphate <=> D-Glucose 6-phosphate  (cytosol)

29. Phosphomannomutase, EC 5.4.2.8
   D-Mannose 1-phosphate <=> D-Mannose 6-phosphate  (cytosol)
   Genes: WP_013007119.1 or WP_013007462.1

30. Mannose-6-phosphate isomerase, EC 5.3.1.8
   D-Mannose 6-phosphate <=> D-Fructose 6-phosphate  (cytosol)
   Genes: WP_013007119.1

31. Pyruvate synthase
   2-Oxobutanoate + CoA + Ferredoxin (oxidized form 4:2) <=> CO2 + H+ + Propanoyl-CoA + Ferredoxin (reduced form 4:2)  (cytosol)

32. 2-methylcitrate synthase, EC 2.3.3.5
   H2O + Oxaloacetate + Propanoyl-CoA => 2-Methylcitrate + CoA + H+  (cytosol)
   Genes: WP_013007540.1

33. 2-methylcitrate dehydratase, EC 4.2.1.79
   2-Methylcitrate => Cis-2-Methylaconitate + H2O  (cytosol)

34. 2-methylisocitrate dehydratase, EC 4.2.1.99
   Cis-2-Methylaconitate + H2O <=> Methylisocitrate  (cytosol)
   Genes: WP_013007407.1 or WP_013007636.1

35. Phosphate acetyltransferase, EC 2.3.1.8
   Phosphate + Propanoyl-CoA => CoA + Propanoyl phosphate  (cytosol)
   Genes: WP_013008515.1

36. Propionate kinase, EC 2.7.2.15
   ADP + Propanoyl phosphate <=> ATP + Propionate (n-C3:0)  (cytosol)
   Genes: WP_013008516.1

37. Acetate-CoA ligase (ADP-forming), EC 6.2.1.13
   ATP + CoA + Propionate (n-C3:0) => ADP + Phosphate + Propanoyl-CoA  (cytosol)
   Genes: WP_013007578.1

38. Phosphopentomutase 2 (deoxyribose), EC 5.4.2.7
   2-Deoxy-D-ribose 1-phosphate <=> 2-Deoxy-D-ribose 5-phosphate  (cytosol)

39. Deoxyribose-phosphate aldolase, EC 4.1.2.4
   2-Deoxy-D-ribose 5-phosphate => Acetaldehyde + Glyceraldehyde 3-phosphate  (cytosol)
   Genes: WP_013007791.1

40. Aldehyde dehydrogenase (acetaldehyde, NAD), EC 1.2.1.5
   Acetaldehyde + H2O + NAD+ => Acetate + 2 H+ + NADH  (cytosol)
   Genes: WP_013008616.1

41. UDPglucose 4-epimerase, EC 5.1.3.2
   UDPglucose <=> UDPgalactose  (cytosol)
   Genes: WP_013008608.1 or WP_084742506.1

Genes: WP_013007756.1, WP_013007578.1, WP_013007489.1, WP_013008616.1, WP_013007764.1, WP_013008864.1, WP_013006772.1, WP_013006921.1, WP_013007559.1, WP_013008092.1, WP_013008109.1, WP_013008414.1, WP_013008553.1, WP_013008556.1, WP_013008820.1, WP_013007791.1, WP_013008665.1, WP_013007945.1, WP_013007581.1, WP_013008823.1, WP_013007119.1, WP_013007540.1, WP_013007407.1, WP_013007636.1, WP_013008631.1, WP_013007940.1, WP_013008771.1, WP_013006838.1, WP_013007676.1, WP_013007683.1, WP_013008005.1, WP_013007659.1, WP_013007628.1, WP_013007937.1, WP_013008076.1, WP_013007462.1, WP_013008516.1, WP_013008515.1, WP_013007379.1, WP_013008608.1, WP_084742506.1

Subsystem: Alternate Carbon Metabolism